Organism: Panicum hallii
Source: MapMan bin assignment (PLAZA 5.0)

Genes assigned to this bin (4):
Pahal.2G228300 Pahal.2G339100 Pahal.3G151900 Pahal.6G174500

MapMan bin: Carbohydrate metabolism > nucleotide sugar biosynthesis > UDP-D-glucose 4-epimerase
Identifier: 3.13.8
Parent bin: Carbohydrate metabolism > nucleotide sugar biosynthesis
